UDP-β-L-arabinose biosynthesis II (from β-L-arabinose)

Organism: Citrus sinensis
Source: SweetorangeCyc enzyme list, placed on PMN pathways by enzyme name (computationally predicted pathway/genome database)

Identifier: PWY-82
Synonyms: UDP-L-arabinose biosynthesis (salvage pathway)
Pathway class: UDP-sugar Biosynthesis
Evidence in the reference record: experimental
References: PMID 14426659, 10517829, 15326166

Summary (from the reference record of this pathway):
General Information: L-Arabinose, the 4-epimer of D-xylose, is a monosaccharide found primarily in plants. It is mainly present in cell wall polymers such as pectic (rhamnogalacturonan I, rhamnogalacturonan II) and hemicellulosic (xylan, xyloglucan) components, as well as in the glycosyl-moieties of proteins such as arabinogalactan proteins and extensions [PMID 10517829, 10640355]. Although little is known of the incorporation of arabinose into these polymers or the contribution of the arabinosyl-substituents to the functions of the wall polymers, it has been demonstrated that arabinose-containing polymers are derived from UDP-L-arabinose, the activated sugar used by arabinosyltransferases. The formation of UDP-L-arabinose occurs via two routes: a) a salvage pathway leading to the formation of UDP-L-arabinose from free arabinose (this pathway), and b) a de novo synthesis route involving the epimerisation of UDP-D-xylose by a UDP-D-xylose 4-epimerase (UDP-β-L-arabinose biosynthesis I (from UDP-α-D-xylose)). In plants, the primary role of the sugar salvage pathways is presumed to be in the recycling of sugars derived from the turnover of macromolecules such as polysaccharides, galactolipids and proteoglycans, which have sugar components. Key Notes on the Enzymes: Numerous bacterial, fungal, and mammalian sugar kinase genes have been isolated and have led to the identification of three evolutionarily distinct gene families: hexokinase, ribokinase and galactokinase families. In plants, few enzymes of the galactokinase have been described: both galactokinase and arabinokinase activities have been reported in cell-free preparations from seedlings of Phaseolus aureus [PMID 14426659, 165743]; additionally, the Arabidopsis thaliana ARA1 gene encoding an arabinose kinase (its activity was detected in crude extracts) has been cloned. The formation of UDP-L-arabinose at the end of the salvage pathway is achieved by a UDP-L-arabinose pyrophosphorylase. An enzyme with such activity has been purified from pea sprouts. This enzyme (USP for 'UDP-sugar pyrophosphorylase') was shown to have a broad range of monosaccharide substrates [PMID 15326166]. Important Note: In cell wall the majority of arabinose is in a furanose, not pyranose, configuration.

Reaction steps:
1. β-L-arabinopyranose + ATP => β-L-arabinose 1-phosphate + ADP + H+ (EC 2.7.1.46; L-ARABINOKINASE-RXN)
   enzyme: arabinose kinase, encoded by ORANGE1.1G001939M.G
2. H+ + β-L-arabinose 1-phosphate + UTP => UDP-β-L-arabinopyranose + diphosphate (EC 2.7.7.37; RXN-7401)
   no enzyme is linked to this step in the database

Genes (1): ORANGE1.1G001939M.G
